# RNA processing > RNA modification > N6-threonylcarbamoylation > KEOPS/EKC threonylcarbamoyl-AMP synthase complex > component PCC1

Organism: Carpinus fangiana
Source: MapMan bin assignment (PLAZA 5.0)

Genes assigned to this bin (1):
- Cfa016242

Identifier: 16.5.2.2.4
Parent bin: RNA processing > RNA modification > N6-threonylcarbamoylation > KEOPS/EKC threonylcarbamoyl-AMP synthase complex
